L-serine biosynthesis in Kibdelosporangium aridum

Class: Amino-acid biosynthesis. Proteins placed by automatic annotation (unreviewed entries).

Sub-pathway: L-serine from 3-phospho-D-glycerate
Step 1 of 3: phosphoglycerate dehydrogenase (EC 1.1.1.95); 2-oxoglutarate reductase (EC 1.1.1.399). Genes: SAMN05661093_06651 (A0A1Y5XX77)
  (2R)-3-phosphoglycerate + NAD(+) = 3-phosphooxypyruvate + NADH + H(+) [RHEA:12641]
  (R)-2-hydroxyglutarate + NAD(+) = 2-oxoglutarate + NADH + H(+) [RHEA:49612]
Step 2 of 3: phosphoserine transaminase (EC 2.6.1.52). Genes: serC (SAMN05661093_10454, A0A1W2FY34)
  O-phospho-L-serine + 2-oxoglutarate = 3-phosphooxypyruvate + L-glutamate [RHEA:14329]
  4-(phosphooxy)-L-threonine + 2-oxoglutarate = (R)-3-hydroxy-2-oxo-4-phosphooxybutanoate + L-glutamate [RHEA:16573]
Step 3 of 3: phosphoserine phosphatase (EC 3.1.3.3). Genes: SAMN05661093_08456 (A0A1W2FQZ4)
  O-phospho-L-serine + H2O = L-serine + phosphate [RHEA:21208]
  O-phospho-D-serine + H2O = D-serine + phosphate [RHEA:24873]
